Sulfur relay system - Saccoglossus kowalevskii (acorn worm)
KEGG pathway sko04122
Organism: Saccoglossus kowalevskii (acorn worm) (Eukaryotes > Animals > other Deuterostomes > Hemichordates)
The steps and any description are KEGG's general ones. This genome's genes are matched to them by orthology.
Class: Genetic Information Processing > Folding, sorting and degradation

[Interactions and regulation (reference wiring, genes placed by orthology)]
  Key: -> activation, -| inhibition, => induced expression, =| repressed expression, --- binding, -+- dissociation, ..> indirect effect, -/- lost interaction, ... state change.
  100369937 [iscS] -> 100372198 [TST] group (100372198 [TST], 100377238 [TST], 100378431 [TST], 100378582 [TST])
  100372198 [TST] group -> 102805588 [MOCS3]
  100372564 [CTU1] -> 102801548 [CTU2]
  100369937 [iscS] -> 102805588 [MOCS3]
  100378526 [URM1] -> 102805588 [MOCS3]
  100374025 [MOCS2B] --- 102805588 [MOCS3]

[Genes]
  100369937: cysteine desulfurase, mitochondrial-like [K04487; EC 2.8.1.7]
  100372198: thiosulfate sulfurtransferase-like [K01011; EC 2.8.1.1, 2.8.1.2]
  100377238: 3-mercaptopyruvate sulfurtransferase-like [K01011; EC 2.8.1.1, 2.8.1.2]
  100378431: thiosulfate sulfurtransferase-like [K01011; EC 2.8.1.1, 2.8.1.2]
  100378582: thiosulfate sulfurtransferase-like [K01011; EC 2.8.1.1, 2.8.1.2]
  100378526: ubiquitin-related modifier 1-like [K12161]
  102805588: adenylyltransferase and sulfurtransferase MOCS3-like [K11996; EC 2.7.7.80, 2.8.1.11]
  100372564: cytoplasmic tRNA 2-thiolation protein 1-like [K14168; EC 2.7.7.-]
  102801548: cytoplasmic tRNA 2-thiolation protein 2-A-like [K14169]
  100374025: molybdopterin synthase catalytic subunit-like [K03635; EC 2.8.1.12]
